Glutathione biosynthesis in Owenia fusiformis

Class: Sulfur metabolism. Proteins placed by automatic annotation (unreviewed entries).

Sub-pathway: glutathione from L-cysteine and L-glutamate
Step 1 of 2: glutamate--cysteine ligase (EC 6.3.2.2). Genes: OFUS_LOCUS106 (A0A8J1UT05)
  L-cysteine + L-glutamate + ATP = gamma-L-glutamyl-L-cysteine + ADP + phosphate + H(+) [RHEA:13285]
Step 2 of 2: glutathione synthase (EC 6.3.2.3). Genes: OFUS_LOCUS8868 (A0A8J1USW0)
  gamma-L-glutamyl-L-cysteine + glycine + ATP = glutathione + ADP + phosphate + H(+) [RHEA:13557]
Step 2 of 2: glutathione synthase (EC 6.3.2.3). Genes: OFUS_LOCUS7160 (A0A8J1UQL9), OFUS_LOCUS7163 (A0A8J1Y942)
  gamma-L-glutamyl-L-cysteine + glycine + ATP = glutathione + ADP + phosphate + H(+) [RHEA:13557]
  gamma-L-glutamyl-(2S)-2-aminobutanoate + glycine + ATP = ophthalmate + ADP + phosphate + H(+) [RHEA:72075]

Not placed at a step:
Other members. Genes: OFUS_LOCUS11867 (A0A8J1XW59)
